RNA biosynthesis > RNA polymerase III-dependent transcription > TFIIIc transcription factor complex > component TFC2/YY1
Beta vulgaris, MapMan bin assignment (PLAZA 5.0)

Identifier: 15.4.4.2
Parent bin: RNA biosynthesis > RNA polymerase III-dependent transcription > TFIIIc transcription factor complex

Genes assigned to this bin (1):
- EL10Ac2g02705
